Organism: Acer truncatum
Source: MapMan bin assignment (PLAZA 5.0)

Exon Junction complex (13):
Atru.chr1.3230, Atru.chr11.1180, Atru.chr2.13, Atru.chr2.1794, Atru.chr2.217, Atru.chr3.2648, Atru.chr3.3993_Atru.chr3.3994, Atru.chr4.269, Atru.chr5.117, Atru.chr6.1005, Atru.chr6.1045, Atru.chr6.1081, Atru.chr7.1311

NMD Nonsense-Mediated Decay (11):
Atru.chr1.2781, Atru.chr3.3511, Atru.chr12.1485, Atru.chr9.943, Atru.chr6.1792, Atru.chr5.2894, Atru.chr3.2892, Atru.chr6.2746, Atru.chr3.3517, Atru.chr6.543, Atru.chr2.540

NGD No-Go Decay (7):
Atru.chr5.813, Atru.chr7.2629, Atru.chr4.3104, Atru.chr1.2576, Atru.chr12.2147, Atru.chr8.1700, Atru.chr5.328

MapMan bin: Protein biosynthesis > mRNA quality control
Identifier: 17.3
Parent bin: Protein biosynthesis
Child terms with annotated genes: Protein biosynthesis > mRNA quality control > Exon Junction complex (EJC) (13); Protein biosynthesis > mRNA quality control > NMD Nonsense-Mediated Decay (11); Protein biosynthesis > mRNA quality control > NGD No-Go Decay (7)
